L-threonine biosynthesis in Cellulosilyticum lentocellum DSM 5427

Class: Amino-acid biosynthesis. Proteins placed by automatic annotation (unreviewed entries).

Sub-pathway: L-threonine from L-aspartate
Step 1 of 5: aspartate kinase (EC 2.7.2.4). Genes: Clole_1612 (F2JKT4), Clole_2153 (F2JR09)
  L-aspartate + ATP = 4-phospho-L-aspartate + ADP [RHEA:23776]
Step 3 of 5: homoserine dehydrogenase (EC 1.1.1.3). Genes: Clole_1610 (F2JKT2)
  L-homoserine + NADP(+) = L-aspartate 4-semialdehyde + NADPH + H(+) [RHEA:15761]
Step 4 of 5: homoserine kinase (EC 2.7.1.39). Genes: thrB (Clole_1613, F2JKT5)
  L-homoserine + ATP = O-phospho-L-homoserine + ADP + H(+) [RHEA:13985]
